Pyridoxal 5'-phosphate salvage in Powellomyces hirtus

Class: Cofactor metabolism. Proteins placed by automatic annotation (unreviewed entries).

Other members. Genes: PDX3 (PhCBS80983_g04599, A0A507DY44)
